EMBL GEMs Pseudovibrio stylochi UST20140214 052: Oxidative Phosphorylation
Organism: Pseudovibrio stylochi UST20140214 052
22 reactions and 23 genes.
The model file names no subsystems; reactions are grouped by the subsystem or pathway that their identifiers have in BiGG, VMH, KEGG or MetaCyc, so a group may be only a fragment of its pathway.

- 2 H+ [cytosol] + 0.5 O2 [cytosol] + Ubiquinol-8 [cytosol] → H2O [cytosol] + Ubiquinone-8 [cytosol] + 2 H+ [extracellular space]. Cytochrome oxidase bd (ubiquinol-8: 2 protons), encoded by WP_068088944.1 and WP_068088947.1.
- 2 H+ [cytosol] + 0.5 O2 [cytosol] + Ubiquinol-8 [cytosol] → H2O [cytosol] + Ubiquinone-8 [cytosol] + 2 H+ [periplasm]. Cytochrome oxidase bd (ubiquinol-8: 2 protons) (periplasm), encoded by (WP_068088386.1 and WP_068088389.1) or (WP_068088944.1 and WP_068088947.1).
- Glycerol 3-phosphate + Ubiquinone-8 → Dihydroxyacetone phosphate + Ubiquinol-8 in the cytosol. Glycerol-3-phosphate dehydrogenase (ubiquinone-8), encoded by WP_068087237.1.
- L-Lactate + Ubiquinone-8 → Pyruvate + Ubiquinol-8 in the cytosol. L-Lactate dehydrogenase (ubiquinone) (EC 1.1.2.3), encoded by WP_068086752.1.
- H+ + NADPH + Ubiquinone-8 → NADP+ + Ubiquinol-8 in the cytosol. NADPH Quinone Reductase (Ubiquinone-8), encoded by WP_068082476.1.
- NAD+ + NADPH → NADH + NADP+ in the cytosol. NAD transhydrogenase (EC 1.6.1.3), encoded by WP_068081233.1 and WP_068081236.1.
- 5 H+ + 3 NADH + Nitrite → 2 H2O + 3 NAD+ + Ammonium in the cytosol. Nitrite Reductase (NADH) (EC 1.7.1.4), encoded by WP_068084575.1 and WP_068084578.1.
- H+ + NADPH + Ubiquinone → NADP+ + Ubiquinol in the cytosol. QRr, encoded by WP_068087071.1.
- NADH [cytosol] + NADP+ [cytosol] + 2 H+ [extracellular space] → 2 H+ [cytosol] + NAD+ [cytosol] + NADPH [cytosol]. NAD(P) transhydrogenase (EC 1.6.1.1), encoded by WP_068081233.1 and WP_068081236.1.
- NADH [cytosol] + NADP+ [cytosol] + 2 H+ [periplasm] → 2 H+ [cytosol] + NAD+ [cytosol] + NADPH [cytosol]. NAD(P) transhydrogenase (periplasm) (EC 1.6.1.1), encoded by WP_068081233.1 and WP_068081236.1.
- H+ + NADPH + Oxidized thioredoxin → NADP+ + Reduced thioredoxin in the cytosol. Thioredoxin reductase (NADPH) (EC 1.8.1.9), encoded by WP_068084173.1 or WP_068086212.1 or WP_068087574.1 or (WP_068086212.1 and WP_082735681.1) or (WP_068086212.1 and WP_082735721.1).
- 2 H+ [cytosol] + 2 Ferricytochrome c [cytosol] + Ubiquinol [cytosol] → 2 H+ [extracellular space] + 2 Ferrocytochrome c C42H53FeN8O6S2 [cytosol] + Ubiquinone [cytosol]. CYO1a, no gene assigned.
- 0.5 O2 + 2 Ferrocytochrome c C42H53FeN8O6S2 → H2O + 2 Ferricytochrome c in the cytosol. CYO1b, encoded by WP_068080931.1 and WP_068080932.1 and WP_068080940.1 and WP_082735557.1.
- 2 H+ [cytosol] + Menaquinol 8 [cytosol] + 0.5 O2 [cytosol] → H2O [cytosol] + Menaquinone 8 [cytosol] + 2 H+ [periplasm]. Cytochrome oxidase bd (menaquinol-8: 2 protons) (periplasm), encoded by WP_068088944.1 and WP_068088947.1.
- L-Lactate + Menaquinone 8 → Menaquinol 8 + Pyruvate in the cytosol. L-Lactate dehydrogenase (menaquinone) (EC 1.1.2.3), encoded by WP_068086752.1.
- Menaquinol 8 [cytosol] + H+ [extracellular space] + Trimethylamine N-oxide [extracellular space] → Menaquinone 8 [cytosol] + H2O [extracellular space] + Trimethylamine [extracellular space]. Trimethylamine N-oxide reductase (menaquinol 8), encoded by WP_068088596.1 and WP_068088602.1.
- H+ + Menaquinone 8 + NADPH → Menaquinol 8 + NADP+ in the cytosol. NADPH Quinone Reductase (Menaquinone-8), encoded by WP_068082476.1.
- Menaquinol 8 [cytosol] + H+ [periplasm] + Trimethylamine N-oxide [periplasm] → Menaquinone 8 [cytosol] + H2O [periplasm] + Trimethylamine [periplasm]. Trimethylamine N-oxide reductase (menaquinol 8) (periplasm), encoded by WP_068088596.1 and WP_068088602.1.
- 2-Demethylmenaquinone 8 + H+ + NADPH → 2-Demethylmenaquinol 8 + NADP+ in the cytosol. NADPH Quinone Reductase (2-Demethylmenaquinone-8), encoded by WP_068082476.1.
- 2-Demethylmenaquinol 8 [cytosol] + Tetrathionate [periplasm] → 2-Demethylmenaquinone 8 [cytosol] + 2 H+ [periplasm] + 2 Thiosulfate [periplasm]. Tetrathionate Dehydrogenase Demethylmenaquinol 8 periplasm, no gene assigned.
- 2-Demethylmenaquinol 8 [cytosol] + H+ [extracellular space] + Trimethylamine N-oxide [extracellular space] → 2-Demethylmenaquinone 8 [cytosol] + H2O [extracellular space] + Trimethylamine [extracellular space]. Trimethylamine N-oxide reductase (demethylmenaquinol 8), encoded by WP_068088596.1 and WP_068088602.1.
- 2-Demethylmenaquinol 8 [cytosol] + H+ [periplasm] + Trimethylamine N-oxide [periplasm] → 2-Demethylmenaquinone 8 [cytosol] + H2O [periplasm] + Trimethylamine [periplasm]. Trimethylamine N-oxide reductase (demethylmenaquinol 8) (periplasm), encoded by WP_068088596.1 and WP_068088602.1.

Genes: WP_068080931.1, WP_068080932.1, WP_068080940.1, WP_082735557.1, WP_068088944.1, WP_068088947.1, WP_068088386.1, WP_068088389.1, WP_068087237.1, WP_068086752.1, WP_068082476.1, WP_068081233.1, WP_068081236.1, WP_068084575.1, WP_068084578.1, WP_068087071.1, WP_068088596.1, WP_068088602.1, WP_068084173.1, WP_068086212.1, WP_068087574.1, WP_082735681.1, WP_082735721.1